MapMan bin: Cell cycle organisation > cytokinesis > preprophase microtubule organization > microtubule-based motor protein (Kinesin-14)
Species: Coffea canephora
Database: MapMan bin assignment (PLAZA 5.0)
Identifier: 13.4.1.6
Parent bin: Cell cycle organisation > cytokinesis > preprophase microtubule organization

Genes assigned to this bin (1):
- Cc05_g13160
